Lipoprotein biosynthesis (diacylglyceryl transfer) in Lentilactobacillus kefiri

Class: Protein modification. Proteins placed by automatic annotation (unreviewed entries).

Member: phosphatidylglycerol--prolipoprotein diacylglyceryl transferase (EC 2.5.1.145). Genes: lgt (LKE01_15910, A0A511DVB0)
  L-cysteinyl-[prolipoprotein] + a 1,2-diacyl-sn-glycero-3-phospho-(1'-sn-glycerol) = an S-1,2-diacyl-sn-glyceryl-L-cysteinyl-[prolipoprotein] + sn-glycerol 1-phosphate + H(+) [RHEA:56712]
